A KEGG organism pathway
Organism: Niastella koreensis (Prokaryotes > Bacteria > Bacteroidota > Niastella)
Projected from a reference pathway through KEGG orthologs, so not all of it need apply to this organism.

## Reactions
Acetyl-CoA <=> Acetoacetyl-CoA. 2 Acetyl-CoA <=> CoA + Acetoacetyl-CoA (R00238, EC 2.3.1.9). Catalysed by acetyl-CoA C-acetyltransferase: Niako_1583.
(S)-3-Hydroxy-3-methylglutaryl-CoA => Acetoacetate + Acetyl-CoA. (S)-3-Hydroxy-3-methylglutaryl-CoA <=> Acetyl-CoA + Acetoacetate (R01360, EC 4.1.3.4). Catalysed by hydroxymethylglutaryl-CoA lyase: Niako_1532.
Acetoacetate <=> Acetoacetyl-CoA. Succinyl-CoA + Acetoacetate <=> Succinate + Acetoacetyl-CoA (R00410, EC 2.8.3.5). Catalysed by 3-oxoacid CoA-transferase subunit A: Niako_5107; 3-oxoacid CoA-transferase subunit B: Niako_5106.
Propan-2-ol <=> Acetone. Propan-2-ol + NAD+ <=> Acetone + NADH + H+ (R10703, EC 1.1.1.-). Catalysed by alcohol dehydrogenase: Niako_1888.
Succinate <=> Fumarate. Quinone + Succinate <=> Hydroquinone + Fumarate (R02164, EC 1.3.5.1). Catalysed by succinate dehydrogenase flavoprotein subunit: Niako_0893; succinate dehydrogenase iron-sulfur subunit: Niako_0894; succinate dehydrogenase cytochrome b subunit: Niako_0892, Niako_6881.
Pyruvate => (S)-2-Acetolactate. (S)-2-Acetolactate + CO2 <=> 2 Pyruvate (R00226, EC 2.2.1.6). Catalysed by acetolactate synthase I/II/III large subunit: Niako_0103, Niako_4237; acetolactate synthase I/III small subunit: Niako_0105.
(S)-2-Acetolactate => (R)-Acetoin. (S)-2-Acetolactate <=> (R)-Acetoin + CO2 (R02948, EC 4.1.1.5). Catalysed by acetolactate decarboxylase: Niako_0265.
Pyruvate => Acetyl-CoA. 2 Reduced ferredoxin + Acetyl-CoA + CO2 + 2 H+ <=> 2 Oxidized ferredoxin + Pyruvate + CoA (R01196, EC 1.2.7.1, 1.2.7.11). Catalysed by 2-oxoglutarate/2-oxoacid ferredoxin oxidoreductase subunit alpha: Niako_6644; 2-oxoglutarate/2-oxoacid ferredoxin oxidoreductase subunit beta: Niako_6514; pyruvate-ferredoxin/flavodoxin oxidoreductase: Niako_1259.
Crotonoyl-CoA <=> (S)-3-Hydroxybutanoyl-CoA. (S)-3-Hydroxybutanoyl-CoA <=> Crotonoyl-CoA + H2O (R03026, EC 4.2.1.150). Catalysed by short-chain-enoyl-CoA hydratase: Niako_5627.
(S)-3-Hydroxybutanoyl-CoA <=> Acetoacetyl-CoA. (S)-3-Hydroxybutanoyl-CoA + NAD+ <=> Acetoacetyl-CoA + NADH + H+ (R01975, EC 1.1.1.35). Catalysed by 3-hydroxyacyl-CoA dehydrogenase: Niako_7332.
(S)-3-Hydroxybutanoyl-CoA <=> Acetoacetyl-CoA. (S)-3-Hydroxybutanoyl-CoA + NADP+ <=> Acetoacetyl-CoA + NADPH + H+ (R01976, EC 1.1.1.157). Catalysed by 3-hydroxybutyryl-CoA dehydrogenase: Niako_4564, Niako_6635, Niako_6673.

This pathway is Butanoate metabolism - Niastella koreensis.
KEGG pathway nko00650
Class: Metabolism > Carbohydrate metabolism
